Pantothenate/CoA biosynthesis in Sediminispirochaeta smaragdinae DSM 11293

Genome GCF_000143985.1 (Spirochaetota); 8 of 13 orthologous groups present.

- PanB, Ketopantoate hydroxymethyltransferase (COG0413; EC 2.1.2.11): SPIRS_RS08700 (WP_013254312.1, 260 aa)
  (6R)-5,10-methylene-5,6,7,8-tetrahydrofolate + 3-methyl-2-oxobutanoate + H2O = 2-dehydropantoate + (6S)-5,6,7,8-tetrahydrofolate
- PanE, Ketopantoate reductase (COG1893; EC 1.1.1.169): SPIRS_RS02465 (WP_013253097.1, 308 aa), SPIRS_RS09855 (WP_013254538.1, 309 aa), SPIRS_RS20650 (WP_013256638.1, 306 aa)
  (R)-pantoate + NADP(+) = 2-dehydropantoate + NADPH + H(+)
- GadA, Aspartate 1-decarboxylase (COG0076; EC 4.1.1.11): SPIRS_RS08695 (WP_013254311.1, 392 aa)
  L-aspartate + H(+) = beta-alanine + CO2
- aPPS, Archaeal pantothenate synthetase (pantoate--beta-alanine ligase, ADP-forming) (COG1701; EC 6.3.2.44): SPIRS_RS08705 (WP_013254313.1, 256 aa)
  (R)-pantoate + beta-alanine + ATP = (R)-pantothenate + ADP + phosphate + H(+)
- PoK, Archaeal pantoate kinase (COG1829; EC 2.7.1.169): SPIRS_RS08710 (WP_013254314.1, 313 aa)
  (R)-pantoate + ATP = (R)-4-phosphopantoate + ADP + H(+)
- CoaBC, Phosphopantothenoylcysteine synthetase (COG0452; EC 4.1.1.36;EC 6.3.2.5): SPIRS_RS08690 (WP_013254310.1, 419 aa)
  N-[(R)-4-phosphopantothenoyl]-L-cysteine + H(+) = (R)-4'-phosphopantetheine + CO2; (R)-4'-phosphopantothenate + L-cysteine + CTP = N-[(R)-4-phosphopantothenoyl]-L-cysteine + CMP + diphosphate + H(+)
- CoaD, Phosphopantetheine adenylyltransferase (COG0669; EC 2.7.7.3): SPIRS_RS09545 (WP_013254476.1, 159 aa)
  (R)-4'-phosphopantetheine + ATP + H(+) = 3'-dephospho-CoA + diphosphate
- CoaE, Dephospho-CoA kinase (COG0237; EC 2.7.1.24): SPIRS_RS18540 (WP_013256220.1, 195 aa)
  3'-dephospho-CoA + ATP = ADP + CoA + H(+)
Not found in this genome: PanD (COG0853), PanC (COG0414), CoaA (COG1072), PanK (COG5146), CAB4 (COG1019)
